DTDP-L-rhamnose biosynthesis in Trichormus variabilis ATCC 29413

Class: Carbohydrate biosynthesis. Proteins placed by automatic annotation (unreviewed entries).

Member: dTDP-4-dehydrorhamnose 3,5-epimerase (EC 5.1.3.13). Genes: Ava_3354 (Q3M7S5), Ava_1113 (Q3ME49)
  dTDP-4-dehydro-6-deoxy-alpha-D-glucose = dTDP-4-dehydro-beta-L-rhamnose [RHEA:16969]
Other members. Genes: Ava_3355 (Q3M7S4)
